Organism: Oryza meridionalis

Inferred computationally, by protein orthology, from the curated rice pathway; names of forms and residue numbers follow that pathway's proteins.

Steps (the source gives no order; links and order are inferred where one step's product is used by another):

Reaction 1: LAZY1-BRXL complex formation
Equation: LAZY1 (OMERI11G11580) + OsBRXL1/4 -> LAZY1-BRXL1/4
Compartment: plasma membrane
Where:
  OsBRXL1/4 = any of OsBRXL1 (OMERI02G28090), OsBRXL4 (OMERI08G13930)
  LAZY1-BRXL1/4 = complex of LAZY1 (OMERI11G11580), OsBRXL1/4
Leads to: step 2

Reaction 2: Localization of LAZY1 in the nucleus
Equation: LAZY1-BRXL1/4 [plasma membrane] -> LAZY1 (OMERI11G11580) [nucleoplasm] + OsBRXL1/4 [cytosol]
Leads to: step 5

Reaction 3: Transcription of HSFA2D
Outputs: HSFA2D (OMERI03G04420)
Compartment: nucleoplasm
Inhibited by: OsHOX1-OsHOX28
Where:
  OsHOX1-OsHOX28 = complex of OsHOX1 (OMERI08G00390), OsHOX28 (OMERI06G02490)
Leads to: step 4

Reaction 4: Expression of LAZY 1
Outputs: LAZY1 (OMERI11G11580)
Compartment: nucleoplasm
Activated by: HSFA2D (OMERI03G04420)
Inhibited by: OMERI07G02110
Leads to: step 5

Reaction 5: transcription of PROG1
Outputs: OMERI07G02110
Compartment: nucleoplasm
Inhibited by: LAZY1 (OMERI11G11580)
Leads to: step 4, step 6

Reaction 6: transcription of OsG1
Outputs: OMERI01G05530
Compartment: nucleoplasm
Activated by: OMERI07G02110

Reaction 7: Expression of TIG1
Outputs: OMERI08G12900
Compartment: nucleoplasm
Leads to: step 8

Reaction 8: Expression of OsEXPA5
Outputs: EXPB5 (OMERI04G17420)
Compartment: basolateral plasma membrane
Activated by: OMERI08G12900 [nucleoplasm]

Reaction 9: Transcription of LIC
Outputs: OMERI06G26780
Compartment: nucleoplasm
Follows, from another pathway: Phospho BZR/BES is dephosphorylated

Reaction 10: Expression of SAUR39
Outputs: SAUR39 (OMERI09G13930)
Compartment: cytosol

Genes (12): OMERI01G05530, OMERI02G28090, OMERI03G04420, OMERI04G17420, OMERI06G02490, OMERI06G26780, OMERI07G02110, OMERI08G00390, OMERI08G12900, OMERI08G13930, OMERI09G13930, OMERI11G11580

Name of the pathway: Shoot (tiller) formation and regulation of tiller angle
Plant Reactome R-OME-9924451; GO: gravitropism (GO:0009630)

Part of: Shoot gravitropism: development, growth, and architecture of shoot in response to gravity